BMAL1/CLOCK complex

Organism: Caenorhabditis elegans

Regulation
[Period circadian protein homolog 1:Cryptochrome-1] inhibits (-) BMAL1/CLOCK complex
BMAL1/CLOCK complex activates (+) BMAL1/CLOCK complex

Subunits
Receptor-type guanylate cyclase gcy-28 (gcy-28, UniProt Q965F8), EC 4.6.1.2. Guanylate cyclase involved in the production of the second messenger cGMP (PubMed:9188508). Regulates olfactory perception in AWC sensory neurons although may not be involved in the primary sensory transduction steps (PubMed:18817734).
Aryl hydrocarbon receptor nuclear translocator homolog (aha-1, UniProt G5EGG7). Has a role in cellular differentiation. Required for pharyngeal development. In collaboration with ahr-1 it is involved in RMEL/R and SDQR neuron cell migration. Acts in the cellular response to hypoxia. Involved in aggregation behavior by regulating soluble guanylate cyclase gene expression in the URX neurons.